L-homocysteine biosynthesis in Bradyrhizobium australiense

Class: Amino-acid biosynthesis. Proteins placed by automatic annotation (unreviewed entries).

Sub-pathway: L-homocysteine from S-adenosyl-L-homocysteine
Step 1 of 1: adenosylhomocysteinase (EC 3.13.2.1). Genes: ahcY (HCN58_28690, A0A7Y4GXH4)
  S-adenosyl-L-homocysteine + H2O = L-homocysteine + adenosine [RHEA:21708]
